L-phenylalanine degradation in Colletotrichum tofieldiae

Class: Amino-acid degradation. Proteins placed by automatic annotation (unreviewed entries).

Sub-pathway: acetoacetate and fumarate from L-phenylalanine
Step 6 of 6: fumarylacetoacetase (EC 3.7.1.2). Genes: CT0861_00911 (A0A166P773), CT0861_04877 (A0A166PUC2), CT0861_03951 (A0A166QN47)
  4-fumarylacetoacetate + H2O = acetoacetate + fumarate + H(+) [RHEA:10244]

Not placed at a step:
Other members. Genes: CT0861_04615 (A0A161WBL5), CT0861_04286 (A0A161YMV8), CT0861_04888 (A0A166PTY2), CT0861_09225 (A0A166RGH3), CT0861_06975 (A0A166WDR4)
